# Metabolism of xenobiotics by cytochrome P450 - Salvelinus sp. IW2-2015 (Arctic char)
KEGG pathway salp00980
Organism: Salvelinus sp. IW2-2015 (Arctic char) (Eukaryotes > Animals > Fishes > other Teleostei)
Projected from a reference pathway through KEGG orthologs, so not all of it need apply to this organism.
Class: Metabolism > Xenobiotics biodegradation and metabolism

Reactions
- (1R,2S)-Naphthalene 1,2-oxide => (1R)-Hydroxy-(2R)-glutathionyl-1,2-dihydronaphthalene. (1R,2S)-Naphthalene 1,2-oxide + Glutathione <=> (1R)-Hydroxy-(2R)-glutathionyl-1,2-dihydronaphthalene (R07002, EC 2.5.1.18). Catalysed by glutathione S-transferase: 111955053, 111956690, gstt2 (111958036), gstt2b (111963770), mgst2 (111965550), 111968110, mgst3b (111968802), gstt1a (111974560), 111977807, gsto1 (111978328), 111979654, 112071358, 112072913, 112078759, mgst1.1 (112078760); prostaglandin-H2 D-isomerase / glutathione transferase: hpgds (111973822); glutathione S-transferase kappa 1: gstk1 (111964845); glutathione S-transferase P: 111965855, 111967603, 111967604.
- (1R,2S)-Naphthalene 1,2-oxide => 1,2-Dihydronaphthalene-1,2-diol. (1R,2S)-Naphthalene 1,2-oxide + H2O <=> 1,2-Dihydronaphthalene-1,2-diol (R07013, EC 3.3.2.9). Catalysed by microsomal epoxide hydrolase: ephx1 (111954385), 111973113, ephx5 (112069884), 112071241.
- 1,2-Dihydronaphthalene-1,2-diol => Naphthalene-1,2-diol. 1,2-Dihydronaphthalene-1,2-diol + NADP+ <=> Naphthalene-1,2-diol + NADPH + H+ (R07015, EC 1.3.1.20). Catalysed by dihydrodiol dehydrogenase / D-xylose 1-dehydrogenase (NADP): 111969572, 111974720, dhdh.2 (111974721), 111977378.
- (1S,2R)-Naphthalene 1,2-oxide => (1R)-Glutathionyl-(2R)-hydroxy-1,2-dihydronaphthalene. (1S,2R)-Naphthalene 1,2-oxide + Glutathione <=> (1R)-Glutathionyl-(2R)-hydroxy-1,2-dihydronaphthalene (R07003, EC 2.5.1.18). Catalysed by glutathione S-transferase: 111955053, 111956690, gstt2, gstt2b, mgst2, 111968110, mgst3b, gstt1a, 111977807, gsto1, 111979654, 112071358, 112072913, 112078759, mgst1.1; prostaglandin-H2 D-isomerase / glutathione transferase: hpgds; glutathione S-transferase kappa 1: gstk1; glutathione S-transferase P: 111965855, 111967603, 111967604.
- (1S,2R)-Naphthalene 1,2-oxide => (1S)-Hydroxy-(2S)-glutathionyl-1,2-dihydronaphthalene. (1S,2R)-Naphthalene 1,2-oxide + Glutathione <=> (1S)-Hydroxy-(2S)-glutathionyl-1,2-dihydronaphthalene (R07004, EC 2.5.1.18). Catalysed by glutathione S-transferase: 111955053, 111956690, gstt2, gstt2b, mgst2, 111968110, mgst3b, gstt1a, 111977807, gsto1, 111979654, 112071358, 112072913, 112078759, mgst1.1; prostaglandin-H2 D-isomerase / glutathione transferase: hpgds; glutathione S-transferase kappa 1: gstk1; glutathione S-transferase P: 111965855, 111967603, 111967604.
- (1S,2R)-Naphthalene 1,2-oxide => 1,2-Dihydronaphthalene-1,2-diol. (1S,2R)-Naphthalene 1,2-oxide + H2O <=> 1,2-Dihydronaphthalene-1,2-diol (R07014, EC 3.3.2.9). Catalysed by microsomal epoxide hydrolase: ephx1, 111973113, ephx5, 112071241.
- 1-Nitronaphthalene-7,8-oxide => 1-Nitro-7-hydroxy-8-glutathionyl-7,8-dihydronaphthalene. 1-Nitronaphthalene-7,8-oxide + Glutathione <=> 1-Nitro-7-hydroxy-8-glutathionyl-7,8-dihydronaphthalene (R07023, EC 2.5.1.18). Catalysed by glutathione S-transferase: 111955053, 111956690, gstt2, gstt2b, mgst2, 111968110, mgst3b, gstt1a, 111977807, gsto1, 111979654, 112071358, 112072913, 112078759, mgst1.1; prostaglandin-H2 D-isomerase / glutathione transferase: hpgds; glutathione S-transferase kappa 1: gstk1; glutathione S-transferase P: 111965855, 111967603, 111967604.
- 1-Nitronaphthalene-7,8-oxide => 1-Nitro-7-glutathionyl-8-hydroxy-7,8-dihydronaphthalene. 1-Nitronaphthalene-7,8-oxide + Glutathione <=> 1-Nitro-7-glutathionyl-8-hydroxy-7,8-dihydronaphthalene (R07024, EC 2.5.1.18). Catalysed by glutathione S-transferase: 111955053, 111956690, gstt2, gstt2b, mgst2, 111968110, mgst3b, gstt1a, 111977807, gsto1, 111979654, 112071358, 112072913, 112078759, mgst1.1; prostaglandin-H2 D-isomerase / glutathione transferase: hpgds; glutathione S-transferase kappa 1: gstk1; glutathione S-transferase P: 111965855, 111967603, 111967604.
- 1-Nitronaphthalene-5,6-oxide => 1-Nitro-5-hydroxy-6-glutathionyl-5,6-dihydronaphthalene. 1-Nitronaphthalene-5,6-oxide + Glutathione <=> 1-Nitro-5-hydroxy-6-glutathionyl-5,6-dihydronaphthalene (R07025, EC 2.5.1.18). Catalysed by glutathione S-transferase: 111955053, 111956690, gstt2, gstt2b, mgst2, 111968110, mgst3b, gstt1a, 111977807, gsto1, 111979654, 112071358, 112072913, 112078759, mgst1.1; prostaglandin-H2 D-isomerase / glutathione transferase: hpgds; glutathione S-transferase kappa 1: gstk1; glutathione S-transferase P: 111965855, 111967603, 111967604.
- 1-Nitronaphthalene-5,6-oxide => 1-Nitro-5-glutathionyl-6-hydroxy-5,6-dihydronaphthalene. 1-Nitronaphthalene-5,6-oxide + Glutathione <=> 1-Nitro-5-glutathionyl-6-hydroxy-5,6-dihydronaphthalene (R07026, EC 2.5.1.18). Catalysed by glutathione S-transferase: 111955053, 111956690, gstt2, gstt2b, mgst2, 111968110, mgst3b, gstt1a, 111977807, gsto1, 111979654, 112071358, 112072913, 112078759, mgst1.1; prostaglandin-H2 D-isomerase / glutathione transferase: hpgds; glutathione S-transferase kappa 1: gstk1; glutathione S-transferase P: 111965855, 111967603, 111967604.
- 1-Nitronaphthalene-5,6-oxide => 1-Nitro-5,6-dihydroxy-dihydronaphthalene. 1-Nitronaphthalene-5,6-oxide + H2O <=> 1-Nitro-5,6-dihydroxy-dihydronaphthalene (R07027, EC 3.3.2.9). Catalysed by microsomal epoxide hydrolase: ephx1, 111973113, ephx5, 112071241.
- Bromobenzene-3,4-oxide => 3,4-Dihydro-3-hydroxy-4-S-glutathionyl bromobenzene. Bromobenzene-3,4-oxide + Glutathione <=> 3,4-Dihydro-3-hydroxy-4-S-glutathionyl bromobenzene (R07069, EC 2.5.1.18). Catalysed by glutathione S-transferase: 111955053, 111956690, gstt2, gstt2b, mgst2, 111968110, mgst3b, gstt1a, 111977807, gsto1, 111979654, 112071358, 112072913, 112078759, mgst1.1; prostaglandin-H2 D-isomerase / glutathione transferase: hpgds; glutathione S-transferase kappa 1: gstk1; glutathione S-transferase P: 111965855, 111967603, 111967604.
- Bromobenzene-3,4-oxide => Bromobenzene-3,4-dihydrodiol. Bromobenzene-3,4-oxide + H2O <=> Bromobenzene-3,4-dihydrodiol (R07071, EC 3.3.2.9). Catalysed by microsomal epoxide hydrolase: ephx1, 111973113, ephx5, 112071241.
- Bromobenzene-2,3-oxide => 2,3-Dihydro-2-S-glutathionyl-3-hydroxy bromobenzene. Bromobenzene-2,3-oxide + Glutathione <=> 2,3-Dihydro-2-S-glutathionyl-3-hydroxy bromobenzene (R07070, EC 2.5.1.18). Catalysed by glutathione S-transferase: 111955053, 111956690, gstt2, gstt2b, mgst2, 111968110, mgst3b, gstt1a, 111977807, gsto1, 111979654, 112071358, 112072913, 112078759, mgst1.1; prostaglandin-H2 D-isomerase / glutathione transferase: hpgds; glutathione S-transferase kappa 1: gstk1; glutathione S-transferase P: 111965855, 111967603, 111967604.
- Bromobenzene-2,3-oxide => Bromobenzene-2,3-dihydrodiol. Bromobenzene-2,3-oxide + H2O <=> Bromobenzene-2,3-dihydrodiol (R07072, EC 3.3.2.9). Catalysed by microsomal epoxide hydrolase: ephx1, 111973113, ephx5, 112071241.
- Benzo[a]pyrene => Benzo[a]pyrene-4,5-oxide + Benzo[a]pyrene-9,10-oxide + Benzo[a]pyrene-7,8-oxide. Benzo[a]pyrene + NADPH + Oxygen + H+ <=> Benzo[a]pyrene-9,10-oxide + NADP+ + H2O (R07079, EC 1.14.14.1). Catalysed by cytochrome P450 family 1 subfamily B1: 111952066, 111978757.
- Benzo[a]pyrene-7,8-oxide => Benzo[a]pyrene-7,8-dihydrodiol. Benzo[a]pyrene-7,8-oxide + H2O <=> Benzo[a]pyrene-7,8-dihydrodiol (R07082, EC 3.3.2.9). Catalysed by microsomal epoxide hydrolase: ephx1, 111973113, ephx5, 112071241.
- Benzo[a]pyrene-7,8-dihydrodiol => 7,8-Dihydro-7-hydroxy-8-S-glutathionyl-benzo[a]pyrene. Benzo[a]pyrene-7,8-dihydrodiol + Glutathione <=> 7,8-Dihydro-7-hydroxy-8-S-glutathionyl-benzo[a]pyrene + H2O (R07084, EC 2.5.1.18). Catalysed by glutathione S-transferase: 111955053, 111956690, gstt2, gstt2b, mgst2, 111968110, mgst3b, gstt1a, 111977807, gsto1, 111979654, 112071358, 112072913, 112078759, mgst1.1; prostaglandin-H2 D-isomerase / glutathione transferase: hpgds; glutathione S-transferase kappa 1: gstk1; glutathione S-transferase P: 111965855, 111967603, 111967604.
- Benzo[a]pyrene-7,8-dihydrodiol => Benzo[a]pyrene-7,8-dihydrodiol-9,10-oxide. Benzo[a]pyrene-7,8-dihydrodiol + NADPH + Oxygen + H+ <=> Benzo[a]pyrene-7,8-dihydrodiol-9,10-oxide + NADP+ + H2O (R07085, EC 1.14.14.1). Catalysed by cytochrome P450 family 1 subfamily B1: 111952066, 111978757.
- 9-Hydroxybenzo[a]pyrene => 9-Hydroxybenzo[a]pyrene-4,5-oxide. 9-Hydroxybenzo[a]pyrene + NADPH + Oxygen + H+ <=> 9-Hydroxybenzo[a]pyrene-4,5-oxide + NADP+ + H2O (R07087, EC 1.14.14.1). Catalysed by cytochrome P450 family 1 subfamily B1: 111952066, 111978757.
- Benzo[a]pyrene-4,5-oxide => 4,5-Dihydro-4-hydroxy-5-S-glutathionyl-benzo[a]pyrene. Benzo[a]pyrene-4,5-oxide + Glutathione <=> 4,5-Dihydro-4-hydroxy-5-S-glutathionyl-benzo[a]pyrene (R07083, EC 2.5.1.18). Catalysed by glutathione S-transferase: 111955053, 111956690, gstt2, gstt2b, mgst2, 111968110, mgst3b, gstt1a, 111977807, gsto1, 111979654, 112071358, 112072913, 112078759, mgst1.1; prostaglandin-H2 D-isomerase / glutathione transferase: hpgds; glutathione S-transferase kappa 1: gstk1; glutathione S-transferase P: 111965855, 111967603, 111967604.
- Benzo[a]pyrene => Benzo[a]pyrene-4,5-oxide + Benzo[a]pyrene-9,10-oxide + Benzo[a]pyrene-7,8-oxide. Benzo[a]pyrene + NADPH + Oxygen + H+ <=> Benzo[a]pyrene-7,8-oxide + NADP+ + H2O (R07080, EC 1.14.14.1). Catalysed by cytochrome P450 family 1 subfamily B1: 111952066, 111978757.
- Benzo[a]pyrene => Benzo[a]pyrene-4,5-oxide + Benzo[a]pyrene-9,10-oxide + Benzo[a]pyrene-7,8-oxide. Benzo[a]pyrene + NADPH + Oxygen + H+ <=> Benzo[a]pyrene-4,5-oxide + NADP+ + H2O (R07081, EC 1.14.14.1). Catalysed by cytochrome P450 family 1 subfamily B1: 111952066, 111978757.
- 2,2-Dichloroacetaldehyde => S-(2,2-Dichloro-1-hydroxy)ethyl glutathione. 2,2-Dichloroacetaldehyde + Glutathione <=> S-(2,2-Dichloro-1-hydroxy)ethyl glutathione (R07091, EC 2.5.1.18). Catalysed by glutathione S-transferase: 111955053, 111956690, gstt2, gstt2b, mgst2, 111968110, mgst3b, gstt1a, 111977807, gsto1, 111979654, 112071358, 112072913, 112078759, mgst1.1; prostaglandin-H2 D-isomerase / glutathione transferase: hpgds; glutathione S-transferase kappa 1: gstk1; glutathione S-transferase P: 111965855, 111967603, 111967604.
- 1,1-Dichloroethylene epoxide => 2-(S-Glutathionyl)acetyl chloride. 1,1-Dichloroethylene epoxide + Glutathione <=> 2-(S-Glutathionyl)acetyl chloride + Hydrochloric acid (R07092, EC 2.5.1.18). Catalysed by glutathione S-transferase: 111955053, 111956690, gstt2, gstt2b, mgst2, 111968110, mgst3b, gstt1a, 111977807, gsto1, 111979654, 112071358, 112072913, 112078759, mgst1.1; prostaglandin-H2 D-isomerase / glutathione transferase: hpgds; glutathione S-transferase kappa 1: gstk1; glutathione S-transferase P: 111965855, 111967603, 111967604.
- 2-(S-Glutathionyl)acetyl chloride => 2-(S-Glutathionyl)acetyl glutathione. 2-(S-Glutathionyl)acetyl chloride + Glutathione <=> 2-(S-Glutathionyl)acetyl glutathione + Hydrochloric acid (R07094, EC 2.5.1.18). Catalysed by glutathione S-transferase: 111955053, 111956690, gstt2, gstt2b, mgst2, 111968110, mgst3b, gstt1a, 111977807, gsto1, 111979654, 112071358, 112072913, 112078759, mgst1.1; prostaglandin-H2 D-isomerase / glutathione transferase: hpgds; glutathione S-transferase kappa 1: gstk1; glutathione S-transferase P: 111965855, 111967603, 111967604.
- Chloroacetyl chloride => S-(2-Chloroacetyl)glutathione. Chloroacetyl chloride + Glutathione <=> S-(2-Chloroacetyl)glutathione + Hydrochloric acid (R07093, EC 2.5.1.18). Catalysed by glutathione S-transferase: 111955053, 111956690, gstt2, gstt2b, mgst2, 111968110, mgst3b, gstt1a, 111977807, gsto1, 111979654, 112071358, 112072913, 112078759, mgst1.1; prostaglandin-H2 D-isomerase / glutathione transferase: hpgds; glutathione S-transferase kappa 1: gstk1; glutathione S-transferase P: 111965855, 111967603, 111967604.
- Chloral hydrate => Trichloroacetate. Chloral hydrate + NAD+ <=> Trichloroacetate + NADH + H+ (R07104, EC 1.2.1.5). Catalysed by aldehyde dehydrogenase (NAD(P)+): aldh3b4 (111973854), 112074680, aldh3b1 (112076015).
- Chloral hydrate => Trichloroethanol. Chloral hydrate + NADH + H+ <=> Trichloroethanol + NAD+ + H2O (R07105, EC 1.1.1.1). Catalysed by S-(hydroxymethyl)glutathione dehydrogenase / alcohol dehydrogenase: 111965824, 111968614.
- Trichloroethanol <=> Trichloroethanol glucuronide. Trichloroethanol + UDP-glucuronate <=> Trichloroethanol glucuronide + UDP (R07106, EC 2.4.1.17). Catalysed by glucuronosyltransferase: 111953811, 111955059, 111959582, ugt5g1 (111960251), 111961884, 111976621, 111980249, 112069004, 112070990, 112070991, 112072603.
- Trichloroethene => S-(1,2-Dichlorovinyl)glutathione. Trichloroethene + Glutathione <=> S-(1,2-Dichlorovinyl)glutathione + Hydrochloric acid (R07100, EC 2.5.1.18). Catalysed by glutathione S-transferase: 111955053, 111956690, gstt2, gstt2b, mgst2, 111968110, mgst3b, gstt1a, 111977807, gsto1, 111979654, 112071358, 112072913, 112078759, mgst1.1; prostaglandin-H2 D-isomerase / glutathione transferase: hpgds; glutathione S-transferase kappa 1: gstk1; glutathione S-transferase P: 111965855, 111967603, 111967604.
- 2-Bromoacetaldehyde => S-(Formylmethyl)glutathione. 2-Bromoacetaldehyde + Glutathione <=> S-(Formylmethyl)glutathione + Hydrobromic acid (R07116, EC 2.5.1.18). Catalysed by glutathione S-transferase: 111955053, 111956690, gstt2, gstt2b, mgst2, 111968110, mgst3b, gstt1a, 111977807, gsto1, 111979654, 112071358, 112072913, 112078759, mgst1.1; prostaglandin-H2 D-isomerase / glutathione transferase: hpgds; glutathione S-transferase kappa 1: gstk1; glutathione S-transferase P: 111965855, 111967603, 111967604.
- 1,2-Dibromoethane => Glutathione episulfonium ion. 1,2-Dibromoethane + Glutathione + H+ <=> Glutathione episulfonium ion + 2 Hydrobromic acid (R07113, EC 2.5.1.18). Catalysed by glutathione S-transferase: 111955053, 111956690, gstt2, gstt2b, mgst2, 111968110, mgst3b, gstt1a, 111977807, gsto1, 111979654, 112071358, 112072913, 112078759, mgst1.1; prostaglandin-H2 D-isomerase / glutathione transferase: hpgds; glutathione S-transferase kappa 1: gstk1; glutathione S-transferase P: 111965855, 111967603, 111967604.
- Aflatoxin B1-exo-8,9-epoxide => Aflatoxin B1exo-8,9-epoxide-GSH. Aflatoxin B1-exo-8,9-epoxide + Glutathione <=> Aflatoxin B1exo-8,9-epoxide-GSH (R09409, EC 2.5.1.18). Catalysed by glutathione S-transferase: 111955053, 111956690, gstt2, gstt2b, mgst2, 111968110, mgst3b, gstt1a, 111977807, gsto1, 111979654, 112071358, 112072913, 112078759, mgst1.1; prostaglandin-H2 D-isomerase / glutathione transferase: hpgds; glutathione S-transferase kappa 1: gstk1; glutathione S-transferase P: 111965855, 111967603, 111967604.
- Aflatoxin B1-exo-8,9-epoxide => Aflatoxin B1 diol. Aflatoxin B1-exo-8,9-epoxide + H2O <=> Aflatoxin B1 diol (R09410, EC 3.3.2.9). Catalysed by microsomal epoxide hydrolase: ephx1, 111973113, ephx5, 112071241.
- Aflatoxin B1 dialdehyde <=> 1,2,3,4-Tetrahydro-alpha,7-dihydroxy-beta-(hydroxymethyl)-9-methoxy-3,4-dioxocyclopenta[c][1]benzopyran-6-propanal (R09412). Catalysed by aflatoxin B1 aldehyde reductase: akr7a3 (111967608).
- 1,2,3,4-Tetrahydro-alpha,7-dihydroxy-beta-(hydroxymethyl)-9-methoxy-3,4-dioxocyclopenta[c][1]benzopyran-6-propanal <=> 6-[2,3-Dihydroxy-1-(hydroxymethyl)propyl]-1,2-dihydro-7-hydroxy-9-methoxy-cyclopenta[c][1]benzopyran-3,4-dione (R09414). Catalysed by aflatoxin B1 aldehyde reductase: akr7a3.
- Aflatoxin B1 dialdehyde <=> alpha-(1,2-Dihydroxyethyl)-1,2,3,4-tetrahydro-7-hydroxy-9-methoxy-3,4-dioxocyclopenta[c][1]benzopyran-6-acetaldehyde (R09413). Catalysed by aflatoxin B1 aldehyde reductase: akr7a3.
- alpha-(1,2-Dihydroxyethyl)-1,2,3,4-tetrahydro-7-hydroxy-9-methoxy-3,4-dioxocyclopenta[c][1]benzopyran-6-acetaldehyde <=> 6-[2,3-Dihydroxy-1-(hydroxymethyl)propyl]-1,2-dihydro-7-hydroxy-9-methoxy-cyclopenta[c][1]benzopyran-3,4-dione (R09415). Catalysed by aflatoxin B1 aldehyde reductase: akr7a3.
- 7,12-Dimethylbenz[a]anthracene => 1a,11b-Dihydro-4,9-dimethylbenz[a]anthra[3,4-b]oxirene. 7,12-Dimethylbenz[a]anthracene + Oxygen + NADPH + H+ <=> 1a,11b-Dihydro-4,9-dimethylbenz[a]anthra[3,4-b]oxirene + H2O + NADP+ (R09416, EC 1.14.14.1). Catalysed by cytochrome P450 family 1 subfamily B1: 111952066, 111978757.
- 1a,11b-Dihydro-4,9-dimethylbenz[a]anthra[3,4-b]oxirene => trans-3,4-Dihydro-3,4-dihydroxy-7,12-dimethylbenz[a]anthracene. 1a,11b-Dihydro-4,9-dimethylbenz[a]anthra[3,4-b]oxirene + H2O <=> trans-3,4-Dihydro-3,4-dihydroxy-7,12-dimethylbenz[a]anthracene (R09417, EC 3.3.2.9). Catalysed by microsomal epoxide hydrolase: ephx1, 111973113, ephx5, 112071241.
- trans-3,4-Dihydro-3,4-dihydroxy-7,12-dimethylbenz[a]anthracene => (1aalpha,2beta,3alpha,11calpha)-1a,2,3,11c-Tetrahydro-6,11-dimethylbenzo[6,7]phenanthro[3,4-b]oxirene-2,3-diol. trans-3,4-Dihydro-3,4-dihydroxy-7,12-dimethylbenz[a]anthracene + Oxygen + NADPH + H+ <=> (1aalpha,2beta,3alpha,11calpha)-1a,2,3,11c-Tetrahydro-6,11-dimethylbenzo[6,7]phenanthro[3,4-b]oxirene-2,3-diol + H2O + NADP+ (R09418, EC 1.14.14.1). Catalysed by cytochrome P450 family 1 subfamily B1: 111952066, 111978757.
- 4-(N-Nitrosomethylamino)-1-(3-pyridyl)-1-butanone => 4-(Methylnitrosamino)-1-(3-pyridyl)-1-butanol. 4-(N-Nitrosomethylamino)-1-(3-pyridyl)-1-butanone + NADPH + H+ <=> 4-(Methylnitrosamino)-1-(3-pyridyl)-1-butanol + NADP+ (R09420, EC 1.1.1.146, 1.1.1.184). Catalysed by carbonyl reductase 1: cbr1l (111964260), 111979044, cbr1 (112068582); corticosteroid 11-beta-dehydrogenase isozyme 1: hsd11b1lb (111956503), 111971874, 111975861.
- Links 4-(Methylnitrosamino)-1-(3-pyridyl)-1-butanol and 4-(Methylnitrosamino)-1-(3-pyridyl)-1-butanol glucuronide. 4-(Methylnitrosamino)-1-(3-pyridyl)-1-butanol + UDP-glucuronate <=> 4-(Methylnitrosamino)-1-(3-pyridyl)-1-butanol glucuronide + UDP (R09426, EC 2.4.1.17). Catalysed by glucuronosyltransferase: 111953811, 111955059, 111959582, ugt5g1, 111961884, 111976621, 111980249, 112069004, 112070990, 112070991, 112072603.
- Links 4-(Methylnitrosamino)-1-(3-pyridyl)-1-butanol and NNAL-N-glucuronide. 4-(Methylnitrosamino)-1-(3-pyridyl)-1-butanol + UDP-glucuronate <=> NNAL-N-glucuronide + UDP (R09427, EC 2.4.1.17). Catalysed by glucuronosyltransferase: 111953811, 111955059, 111959582, ugt5g1, 111961884, 111976621, 111980249, 112069004, 112070990, 112070991, 112072603.
- 7,12-Dimethylbenz[a]anthracene => 7,12-Dimethylbenz[a]anthracene 5,6-oxide. 7,12-Dimethylbenz[a]anthracene + Oxygen + NADPH + H+ <=> 7,12-Dimethylbenz[a]anthracene 5,6-oxide + H2O + NADP+ (R09442, EC 1.14.14.1). Catalysed by cytochrome P450 family 1 subfamily B1: 111952066, 111978757.
- 7,12-Dimethylbenz[a]anthracene 5,6-oxide => trans-5,6-Dihydro-5,6-dihydroxy-7,12-dimethylbenz[a]anthracene. 7,12-Dimethylbenz[a]anthracene 5,6-oxide + H2O <=> trans-5,6-Dihydro-5,6-dihydroxy-7,12-dimethylbenz[a]anthracene (R09443, EC 3.3.2.9). Catalysed by microsomal epoxide hydrolase: ephx1, 111973113, ephx5, 112071241.
